A KEGG organism pathway
Organism: Pecten maximus (king scallop) (Eukaryotes > Animals > other Protostomes > Mollusks)
Genes are placed on KEGG's reference pathway by orthology. The organism may not use every step.

Genes:
117324152: DNA replication licensing factor mcm5-like [K02209; EC 5.6.2.3]
117342098: DNA replication licensing factor MCM7 [K02210; EC 5.6.2.3]
117338166: DNA replication licensing factor MCM4 [K02212; EC 5.6.2.3]
117342567: DNA polymerase alpha subunit A [K02320; EC 2.7.7.7]
117323627: DNA polymerase alpha subunit B [K02321]
117340859: DNA polymerase epsilon catalytic subunit A-like [K02324; EC 2.7.7.7]
117324378: DNA polymerase epsilon subunit 2-like [K02325; EC 2.7.7.7]
117321987: DNA polymerase epsilon subunit 3-like [K02326; EC 2.7.7.7]
117320702: DNA polymerase delta catalytic subunit-like [K02327; EC 2.7.7.7]
117335825: DNA polymerase delta catalytic subunit-like [K02327; EC 2.7.7.7]
117325832: DNA polymerase delta subunit 2-like [K02328]
117330476: DNA replication licensing factor mcm2-like isoform X1 [K02540; EC 5.6.2.3]
117317150: zygotic DNA replication licensing factor mcm3-like [K02541; EC 5.6.2.3]
117321545: DNA replication licensing factor MCM6 [K02542; EC 5.6.2.3]
117317798: DNA primase small subunit [K02684; EC 2.7.7.102]
117335878: single-stranded DNA-binding protein, mitochondrial-like [K03111]
117341581: DNA polymerase delta subunit 3-like [K03504]
117332644: DNA polymerase delta subunit 4-like [K03505]
117323802: DNA polymerase epsilon subunit 4-like [K03506; EC 2.7.7.7]
117338402: flap endonuclease 1-like isoform X1 [K04799; EC 3.1.-.-]
117327748: proliferating cell nuclear antigen-like [K04802]
117327916: replication protein A 70 kDa DNA-binding subunit-like [K07466]
117326071: replication protein A 32 kDa subunit-B-like [K10739]
117343727: uncharacterized protein LOC117343727 [K10740]
117316229: DNA replication ATP-dependent helicase/nuclease Dna2 [K10742; EC 5.6.2.3, 3.1.-.-]
117339358: ribonuclease H2 subunit A [K10743; EC 3.1.26.4]
117342179: ribonuclease H2 subunit B [K10744]
117324106: ribonuclease H2 subunit C [K10745]
117333691: LOW QUALITY PROTEIN: DNA ligase 1-like [K10747; EC 6.5.1.1, 6.5.1.6, 6.5.1.7]
117317094: replication factor C subunit 1-like [K10754]
117332948: replication factor C subunit 2-like [K10755]
117342063: replication factor C subunit 4-like isoform X1 [K10755]
117342464: replication factor C subunit 4-like [K10755]
117329479: replication factor C subunit 3-like [K10756]
117332666: replication factor C subunit 5-like [K10756]

This pathway is DNA replication - Pecten maximus (king scallop).
KEGG pathway pmax03030
Class: Genetic Information Processing > Replication and repair
